UDP-N-acetyl-alpha-D-glucosamine biosynthesis in Janthinobacterium agaricidamnosum NBRC 102515 = DSM 9628

Class: Nucleotide-sugar biosynthesis. Proteins placed by automatic annotation (unreviewed entries).

Sub-pathway: UDP-N-acetyl-alpha-D-glucosamine from N-acetyl-alpha-D-glucosamine 1-phosphate
Step 1 of 1: UDP-N-acetylglucosamine diphosphorylase (EC 2.7.7.23); glucosamine-1-phosphate N-acetyltransferase (EC 2.3.1.157). Genes: glmU (GJA_5290, W0VD99)
  N-acetyl-alpha-D-glucosamine 1-phosphate + UTP + H(+) = UDP-N-acetyl-alpha-D-glucosamine + diphosphate [RHEA:13509]
  alpha-D-glucosamine 1-phosphate + acetyl-CoA = N-acetyl-alpha-D-glucosamine 1-phosphate + CoA + H(+) [RHEA:13725]
